Bacteriochlorophyll biosynthesis in Rhodovastum atsumiense

Class: Porphyrin-containing compound metabolism. Proteins placed by automatic annotation (unreviewed entries).

Member: magnesium chelatase (EC 6.6.1.1). Genes: bchI (F1189_07605, A0A5M6IX98)
  protoporphyrin IX + Mg(2+) + ATP + H2O = Mg-protoporphyrin IX + ADP + phosphate + 3 H(+) [RHEA:13961]
Member: chlorophyllide a reductase (EC 1.3.7.15). Genes: bchZ (F1189_07520, A0A5M6IX62)
  3-deacetyl-3-(1-hydroxyethyl)bacteriochlorophyllide a + 2 oxidized [2Fe-2S]-[ferredoxin] + ADP + phosphate = 3-devinyl-3-(1-hydroxyethyl)chlorophyllide a + 2 reduced [2Fe-2S]-[ferredoxin] + ATP + H2O + H(+) [RHEA:48948]
  3-deacetyl-3-vinylbacteriochlorophyllide a + 2 oxidized [2Fe-2S]-[ferredoxin] + ADP + phosphate = chlorophyllide a + 2 reduced [2Fe-2S]-[ferredoxin] + ATP + H2O + H(+) [RHEA:37051]
  bacteriochlorophyllide a + 2 oxidized [2Fe-2S]-[ferredoxin] + ADP + phosphate = 3-acetyl-3-devinylchlorophyllide a + 2 reduced [2Fe-2S]-[ferredoxin] + ATP + H2O + H(+) [RHEA:48944]
Other members. Genes: bchY (F1189_07525, A0A5M6IX40)
